Protoheme biosynthesis in Salegentibacter holothuriorum

Class: Porphyrin-containing compound metabolism. Proteins placed by automatic annotation (unreviewed entries).

Sub-pathway: protoheme from protoporphyrin-IX
Step 1 of 1: protoporphyrin ferrochelatase (EC 4.98.1.1); coproporphyrin ferrochelatase (EC 4.99.1.9). Genes: hemH (SAMN05660776_1654, A0A1T5BZC4)
  heme b + 2 H(+) = protoporphyrin IX + Fe(2+) [RHEA:22584]
  Fe-coproporphyrin III + 2 H(+) = coproporphyrin III + Fe(2+) [RHEA:49572]
